A KEGG organism pathway
Organism: Jeotgalibacillus malaysiensis (Prokaryotes > Bacteria > Bacilli > Jeotgalibacillus)
Projected from a reference pathway through KEGG orthologs, so not all of it need apply to this organism.

Reactions
4-Methylcatechol => 2-Hydroxy-5-methyl-cis,cis-muconic semialdehyde. 4-Methylcatechol + Oxygen <=> 2-Hydroxy-5-methyl-cis,cis-muconic semialdehyde (R05295, EC 1.13.11.2). Catalysed by catechol 2,3-dioxygenase: JMA_05400.
2-Hydroxy-5-methyl-cis,cis-muconate <=> 2-Oxo-5-methyl-cis-muconate (R05389, EC 5.3.2.6). Catalysed by 4-oxalocrotonate tautomerase: JMA_30920.
2,3-Dihydroxytoluene => 2-Hydroxy-6-keto-2,4-heptadienoate. 2,3-Dihydroxytoluene + Oxygen <=> 2-Hydroxy-6-keto-2,4-heptadienoate (R04089, EC 1.13.11.2). Catalysed by catechol 2,3-dioxygenase: JMA_05400.

Name of this pathway: Xylene degradation - Jeotgalibacillus malaysiensis
KEGG pathway jeo00622
Class: Metabolism > Xenobiotics biodegradation and metabolism
